Pyrimidine biosynthesis in Actinotignum schaalii CCUG 27420

Genome GCF_000724605.1 (Actinomycetota); 2 of 10 orthologous groups present.

- Adk, Adenylate kinase (COG0563; EC 2.7.4.3): FB03_RS03755 (WP_026428272.1, 191 aa)
- PyrH, Uridylate kinase (COG0528; EC 2.7.4.22): FB03_RS00640 (WP_035276630.1, 249 aa)
Not found in this genome: PyrB (COG0540), PyrC (COG0418), AllB (COG0044), PyrD (COG0167), PyrE (COG0461), PyrF (COG0284), Ndk (COG0105), PyrG (COG0504)
